Organism: Tarenaya hassleriana
Source: MapMan bin assignment (PLAZA 5.0)

Genes assigned to this bin (23):
THA.LOC104817841, THA.LOC104815432, THA.LOC104812338, THA.LOC104819921, THA.LOC109117264, THA.LOC104818312, THA.LOC104798933, THA.LOC104813295, THA.LOC104814012, THA.LOC104819290, THA.LOC104801591, THA.LOC104820162, THA.LOC104825054, THA.LOC104818310, THA.LOC104811290, THA.LOC104804497, THA.LOC104817292, THA.LOC104799155, THA.LOC104826331, THA.LOC104802032, THA.LOC104826233, THA.LOC104798703, THA.LOC104803965

MapMan bin: Protein modification > phosphorylation > TKL protein kinase superfamily > RLCK-IX receptor-like protein kinase families > receptor-like protein kinase (RLCK-IXb)
Identifier: 18.4.1.39.2
Parent bin: Protein modification > phosphorylation > TKL protein kinase superfamily > RLCK-IX receptor-like protein kinase families
